Organism: Dicrurus megarhynchus. Proteins placed by automatic annotation (unreviewed entries).

Sub-pathway: CDP-diacylglycerol from sn-glycerol 3-phosphate
Step 3 of 3: phosphatidate cytidylyltransferase (EC 2.7.7.41). Genes: Cds1 (DICMEG_R08360, A0A7L0AA73)
  a 1,2-diacyl-sn-glycero-3-phosphate + CTP + H(+) = a CDP-1,2-diacyl-sn-glycerol + diphosphate [RHEA:16229]
  1-octadecanoyl-2-(9Z-octadecenoyl)-sn-glycero-3-phosphate + CTP + H(+) = 1-octadecanoyl-2-(9Z-octadecenoyl)-sn-glycero-3-cytidine-5'-diphosphate + diphosphate [RHEA:45664]
  1-octadecanoyl-2-(5Z,8Z,11Z,14Z-eicosatetraenoyl)-sn-glycero-3-phosphate + CTP + H(+) = 1-octadecanoyl-2-(5Z,8Z,11Z,14Z-eicosatetraenoyl)-sn-glycero-3-cytidine-5'-diphosphate + diphosphate [RHEA:45648]
  1,2-di-(5Z,8Z,11Z,14Z)-eicosatetraenoyl-sn-glycero-3-phosphate + CTP + H(+) = 1,2-di-(5Z,8Z,11Z,14Z-eicosatetraenoyl)-sn-glycero-3-cytidine-5'-diphosphate + diphosphate [RHEA:45656]
  1-octadecanoyl-2-(4Z,7Z,10Z,13Z,16Z,19Z-docosahexaenoyl)-sn-glycero-3-phosphate + CTP + H(+) = 1-octadecanoyl-2-(4Z,7Z,10Z,13Z,16Z,19Z-docosahexaenoyl)-sn-glycero-3-cytidine-5'-diphosphate + diphosphate [RHEA:45668]
  1-hexadecanoyl-2-(5Z,8Z,11Z,14Z-eicosatetraenoyl)-sn-glycero-3-phosphate + CTP + H(+) = 1-hexadecanoyl-2-(5Z,8Z,11Z,14Z-eicosatetraenoyl)-sn-glycero-3-cytidine-5'-diphosphate + diphosphate [RHEA:45652]
  1-octadecanoyl-2-(9Z,12Z-octadecadienoyl)-sn-glycero-3-phosphate + CTP + H(+) = 1-octadecanoyl-2-(9Z,12Z-octadecadienoyl)-sn-glycero-3-cytidine-5'-diphosphate + diphosphate [RHEA:45660]
  1,2-di-(9Z-octadecenoyl)-sn-glycero-3-phosphate + CTP + H(+) = 1,2-di-(9Z-octadecenoyl)-sn-glycero-3-cytidine-5'-diphosphate + diphosphate [RHEA:45676]
  1,2-di-(9Z,12Z-octadecadienoyl)-sn-glycero-3-phosphate + CTP + H(+) = 1,2-di-(9Z,12Z-octadecadienoyl)-sn-glycero-3-cytidine-5'-diphosphate + diphosphate [RHEA:45672]
Step 3 of 3: phosphatidate cytidylyltransferase (EC 2.7.7.41). Genes: Cds2 (DICMEG_R04268, A0A7K9ZDK2)
  a 1,2-diacyl-sn-glycero-3-phosphate + CTP + H(+) = a CDP-1,2-diacyl-sn-glycerol + diphosphate [RHEA:16229]
  1,2-di-(9Z,12Z-octadecadienoyl)-sn-glycero-3-phosphate + CTP + H(+) = 1,2-di-(9Z,12Z-octadecadienoyl)-sn-glycero-3-cytidine-5'-diphosphate + diphosphate [RHEA:45672]
  1,2-di-(9Z-octadecenoyl)-sn-glycero-3-phosphate + CTP + H(+) = 1,2-di-(9Z-octadecenoyl)-sn-glycero-3-cytidine-5'-diphosphate + diphosphate [RHEA:45676]
  1-hexadecanoyl-2-(5Z,8Z,11Z,14Z-eicosatetraenoyl)-sn-glycero-3-phosphate + CTP + H(+) = 1-hexadecanoyl-2-(5Z,8Z,11Z,14Z-eicosatetraenoyl)-sn-glycero-3-cytidine-5'-diphosphate + diphosphate [RHEA:45652]
  1-octadecanoyl-2-(9Z,12Z-octadecadienoyl)-sn-glycero-3-phosphate + CTP + H(+) = 1-octadecanoyl-2-(9Z,12Z-octadecadienoyl)-sn-glycero-3-cytidine-5'-diphosphate + diphosphate [RHEA:45660]
  1-octadecanoyl-2-(4Z,7Z,10Z,13Z,16Z,19Z-docosahexaenoyl)-sn-glycero-3-phosphate + CTP + H(+) = 1-octadecanoyl-2-(4Z,7Z,10Z,13Z,16Z,19Z-docosahexaenoyl)-sn-glycero-3-cytidine-5'-diphosphate + diphosphate [RHEA:45668]
  1,2-di-(5Z,8Z,11Z,14Z)-eicosatetraenoyl-sn-glycero-3-phosphate + CTP + H(+) = 1,2-di-(5Z,8Z,11Z,14Z-eicosatetraenoyl)-sn-glycero-3-cytidine-5'-diphosphate + diphosphate [RHEA:45656]
  1-octadecanoyl-2-(9Z-octadecenoyl)-sn-glycero-3-phosphate + CTP + H(+) = 1-octadecanoyl-2-(9Z-octadecenoyl)-sn-glycero-3-cytidine-5'-diphosphate + diphosphate [RHEA:45664]
  1-octadecanoyl-2-(5Z,8Z,11Z,14Z-eicosatetraenoyl)-sn-glycero-3-phosphate + CTP + H(+) = 1-octadecanoyl-2-(5Z,8Z,11Z,14Z-eicosatetraenoyl)-sn-glycero-3-cytidine-5'-diphosphate + diphosphate [RHEA:45648]

Pathway: CDP-diacylglycerol biosynthesis (phospholipid metabolism) in Dicrurus megarhynchus.
